NAD(+) biosynthesis in Pedobacter psychroterrae

Class: Cofactor biosynthesis. Proteins placed by automatic annotation (unreviewed entries).

Sub-pathway: iminoaspartate from L-aspartate (oxidase route)
Step 1 of 1: L-aspartate oxidase (EC 1.4.3.16). Genes: EZ437_03370 (A0A4R0NPU0)
  L-aspartate + O2 = iminosuccinate + H2O2 [RHEA:25876]

Sub-pathway: quinolinate from L-kynurenine
Step 2 of 3: kynureninase (EC 3.7.1.3). Genes: kynU (EZ437_13460, A0A4R0NNA5)
  3-hydroxy-L-kynurenine + H2O = 3-hydroxyanthranilate + L-alanine + H(+) [RHEA:25143]
  L-kynurenine + H2O = anthranilate + L-alanine + H(+) [RHEA:16813]

Sub-pathway: quinolinate from iminoaspartate
Step 1 of 1: quinolinate synthase (EC 2.5.1.72). Genes: nadA (EZ437_03365, A0A4R0NPY0)
  iminosuccinate + dihydroxyacetone phosphate = quinolinate + phosphate + 2 H2O + H(+) [RHEA:25888]

Sub-pathway: nicotinate D-ribonucleotide from quinolinate
Step 1 of 1: nicotinate-nucleotide diphosphorylase (carboxylating) (EC 2.4.2.19). Genes: nadC (EZ437_18080, A0A4R0NF10)
  nicotinate beta-D-ribonucleotide + CO2 + diphosphate = quinolinate + 5-phospho-alpha-D-ribose 1-diphosphate + 2 H(+) [RHEA:12733]

Sub-pathway: deamido-NAD(+) from nicotinate D-ribonucleotide
Step 1 of 1: nicotinate-nucleotide adenylyltransferase (EC 2.7.7.18). Genes: nadD (EZ437_02975, A0A4R0NS94)
  nicotinate beta-D-ribonucleotide + ATP + H(+) = deamido-NAD(+) + diphosphate [RHEA:22860]

Sub-pathway: NAD(+) from deamido-NAD(+) (L-Gln route)
Step 1 of 1: NAD(+) synthase (glutamine-hydrolyzing) (EC 6.3.5.1). Genes: nadE (EZ437_06165, A0A4R0NR04)
  deamido-NAD(+) + L-glutamine + ATP + H2O = L-glutamate + AMP + diphosphate + NAD(+) + H(+) [RHEA:24384]
